NAD biosynthesis in Bermanella marisrubri RED65

Genome GCF_012295615.1 (Gammaproteobacteria); 6 of 9 orthologous groups present.

- NadB, Aspartate oxidase (COG0029; EC 1.4.3.16): HF888_RS04850 (WP_007019086.1, 525 aa)
  L-aspartate + O2 = iminosuccinate + H2O2
- NadA, Quinolinate synthase (COG0379; EC 2.5.1.72): HF888_RS05935 (WP_007016355.1, 356 aa)
  iminosuccinate + dihydroxyacetone phosphate = quinolinate + phosphate + 2 H2O + H(+)
- NadC, Nicotinate-nucleotide pyrophosphorylase (COG0157; EC 2.4.2.19): HF888_RS12980 (WP_007016577.1, 280 aa)
  nicotinate beta-D-ribonucleotide + CO2 + diphosphate = quinolinate + 5-phospho-alpha-D-ribose 1-diphosphate + 2 H(+)
- NadD, Nicotinate mononucleotide adenylyltransferase (COG1057; EC 2.7.7.18): HF888_RS03330 (WP_007018861.1, 209 aa)
  nicotinate beta-D-ribonucleotide + ATP + H(+) = deamido-NAD(+) + diphosphate
- NadE, NAD+ synthase (COG0171; EC 6.3.1.5): HF888_RS04175 (WP_007016747.1, 543 aa)
  deamido-NAD(+) + NH4(+) + ATP = AMP + diphosphate + NAD(+) + H(+)
- PncC, Nicotinamide mononucleotide deamidase (COG1546; EC 3.5.1.42): HF888_RS03575 (WP_007018927.1, 165 aa)
  beta-nicotinamide D-ribonucleotide + H2O = nicotinate beta-D-ribonucleotide + NH4(+)
Not found in this genome: PncB (COG1488), NadR (COG1056), NadR3 (COG3172)
